# Hepatocellular carcinoma - Peromyscus maniculatus bairdii (prairie deer mouse)
KEGG pathway pmav05225
Organism: Peromyscus maniculatus bairdii (prairie deer mouse) (Eukaryotes > Animals > Mammals > Rodents)
Genes are placed on KEGG's reference pathway by orthology. The organism may not use every step.
Only part of this genome's gene assignments is listed here.
Class: Human Diseases > Cancer: specific types

Hepatocellular carcinoma (HCC) is a major type of primary liver cancer and one of the rare human neoplasms etiologically linked to viral factors. It has been shown that, after HBV/HCV infection and alcohol or aflatoxin B1 exposure, genetic and epigenetic changes occur. The recurrent mutated genes were found to be highly enriched in multiple key driver signaling processes, including telomere maintenance, TP53, cell cycle regulation, the Wnt/beta-catenin pathway (CTNNB1 and AXIN1), the phosphatidylinositol-3 kinase (PI3K)/AKT/mammalian target of rapamycin (mTOR) pathway. Recent studies using whole-exome sequencing have revealed recurrent mutations in new driver genes involved in the chromatin remodelling (ARID1A and ARID2) and the oxidative stress (NFE2L2) pathways.

## Interactions and regulation (reference wiring, genes placed by orthology)
* Key: -> activation, -| inhibition, => induced expression, =| repressed expression, --- binding, -+- dissociation, ..> indirect effect, -/- lost interaction, ... state change.
* Tgfa -> Egfr
* Egfr -> Shc1 group (Shc1, Shc2, Shc3, Shc4); Pik3cb group (Pik3cb, Pik3ca, Pik3cd, Pik3r1, Pik3r2, Pik3r3)
* Egfr -> Plcg1/Plcg2 (indirect effect)
* Shc1 group -> Grb2
* Grb2 -> Sos2/Sos1
* Sos2/Sos1 -> Hras/Kras/Nras
* Hras/Kras/Nras -> Araf/Braf/Raf1
* Araf/Braf/Raf1 -> Map2k1/Map2k2 (phosphorylation)
* Map2k1/Map2k2 -> Mapk3/Mapk1 (phosphorylation)
* Plcg1/Plcg2 -> D-myo-Inositol 1,4,5-trisphosphate; Diacylglycerol
* Diacylglycerol -> Prkca/Prkcb/Prkcg
* Prkca/Prkcb/Prkcg -> Elk1
* Pik3cb group -> Phosphatidylinositol-3,4,5-trisphosphate
* Phosphatidylinositol-3,4,5-trisphosphate -> Akt1/Akt2/Akt3
* Akt1/Akt2/Akt3 -> Mtor (indirect effect)
* Akt1/Akt2/Akt3 -| Bad
* Bad -| Bcl2l1
* Mtor -> Rps6kb2/Rps6kb1
* Calcium cation -> Prkca/Prkcb/Prkcg
* Rb1 -/- E2f1/E2f2/E2f3
* Igf2 -> Igf1r
* Igf1r -> Shc1 group; Pik3cb group
* Tert -> DNA
* Pten -/- Phosphatidylinositol-3,4,5-trisphosphate
* Tp53 -/- Cdkn1a; Gadd45b/Gadd45g/Gadd45a; Bax; Bak1; Ddb2; Polk
* the complex of Cdk4/Cdk6 + Ccnd1 phosphorylates Rb1
* Rb1 -+- E2f1/E2f2/E2f3
* Tgfb1/Tgfb2/Tgfb3 -> the complex of Tgfbr1 + Tgfbr2
* the complex of Tgfbr1 + Tgfbr2 -/- Smad2/Smad3
* Smad2/Smad3 --- Smad4
* Wnt1 group (Wnt1, Wnt2b, Wnt2, Wnt4, Wnt5b, Wnt5a, Wnt6, Wnt7b, Wnt9a, Wnt10a, Wnt10b, Wnt11, Wnt16) -> the complex of Lrp6/Lrp5 + Fzd1 group (Fzd1, Fzd7, Fzd2, Fzd3, Fzd4, Fzd5, Fzd8, Fzd6, Fzd10, Fzd9)
* Fzd1 group -> Dvl2/Dvl3/Dvl1
* Dvl2/Dvl3/Dvl1 --- Frat2
* Dvl2/Dvl3/Dvl1 -| Gsk3b
* Superoxide -| Keap1
* Keap1 -| Nfe2l2
* Acrolein -| Keap1
* Hydroperoxyl radical -| Keap1
* 4-Hydroxynonenal -| Keap1
* the complex of Axin1/Axin2 + Apc2/Apc + Gsk3b -| the complex of Csnk1a1 + Ctnnb1 (phosphorylation)
* Hydrogen peroxide -| Keap1
* Nitric oxide -| Keap1
* Ctnnb1 -> Tcf7/Tcf7l2/Lef1
* Tcf7/Tcf7l2/Lef1 => Myc; Ccnd1
* Hydroxyl radical -| Keap1
* Nfe2l2 => Hmox1; Nqo1; 102905900 [GSTP]; Txnrd1/Txnrd2/Txnrd3
* Hgf -> Met
* Met -> Grb2; Gab1
* Gab1 -> Pik3cb group
* Akt1/Akt2/Akt3 -| Bad (phosphorylation)
* the complex of Arid1b/Arid1a + Actg1/Actb/102919194 [ACTB_G1] + Phf10/Dpf1/Dpf3 + Actl6a/Actl6b + Smarcd3/Smarcd1/Smarcd2 + Smarce1 --- the complex of Smarcb1 + Smarcc1/Smarcc2 + Smarca4
* the complex of Smarcb1 + Smarcc1/Smarcc2 + Smarca4 --- the complex of Arid2 + Pbrm1 + Smarce1 + Brd7 + Actg1/Actb/102919194 [ACTB_G1] + Actl6a/Actl6b + Smarcd3/Smarcd1/Smarcd2 + Phf10/Dpf1/Dpf3

## Genes
* Wnt2b (102915188): wingless-type MMTV integration site family, member 2 [K00182]
* Wnt2 (102923133): wingless-type MMTV integration site family, member 2 [K00182]
* Nqo1 (102914606): NAD(P)H dehydrogenase (quinone) [K00355; EC 1.6.5.2]
* Wnt4 (102921339): wingless-type MMTV integration site family, member 4 [K00408]
* Wnt5b (102910483): wingless-type MMTV integration site family, member 5 [K00444]
* Wnt5a (102924242): wingless-type MMTV integration site family, member 5 [K00444]
* Wnt6 (102911140): wingless-type MMTV integration site family, member 6 [K00445]
* Hmox1 (102918646): heme oxygenase 1 [K00510; EC 1.14.14.18]
* Wnt7b (102906303): wingless-type MMTV integration site family, member 7 [K00572]
* Pik3cb (102906892): phosphatidylinositol-4,5-bisphosphate 3-kinase catalytic subunit alpha/beta/delta [K00922; EC 2.7.1.153]
* Pik3ca (102918619): phosphatidylinositol-4,5-bisphosphate 3-kinase catalytic subunit alpha/beta/delta [K00922; EC 2.7.1.153]
* Pik3cd (102928290): phosphatidylinositol-4,5-bisphosphate 3-kinase catalytic subunit alpha/beta/delta [K00922; EC 2.7.1.153]
* Wnt9a (102905780): protein Wnt-9a [K01064]
* Pten (102922854): phosphatidylinositol-3,4,5-trisphosphate 3-phosphatase and dual-specificity protein phosphatase PTEN [K01110; EC 3.1.3.16, 3.1.3.48, 3.1.3.67]
* Plcg1 (102913131): phosphatidylinositol phospholipase C, gamma-1 [K01116; EC 3.1.4.11]
* Wnt10a (102908613): wingless-type MMTV integration site family, member 10 [K01357]
* Wnt10b (102913569): wingless-type MMTV integration site family, member 10 [K01357]
* Wnt11 (102904966): wingless-type MMTV integration site family, member 11 [K01384]
* Wnt16 (102904197): wingless-type MMTV integration site family, member 16 [K01558]
* Apc2 (102903498): (RefSeq) adenomatous polyposis coli protein 2 isoform X1 [K02085]
* Apc (102927411): (RefSeq) adenomatous polyposis coli protein isoform X2 [K02085]
* Cdk4 (102904190): (RefSeq) cyclin-dependent kinase 4 [K02089; EC 2.7.11.22]
* Cdk6 (102915619): (RefSeq) cyclin-dependent kinase 6 [K02091; EC 2.7.11.22]
* Ctnnb1 (102917152): catenin beta 1 [K02105]
* Axin1 (102926816): axin 1 [K02157]
* Bad (102907851): Bcl-2-antagonist of cell death [K02158]
* Bax (102925506): apoptosis regulator BAX [K02159]
* Fzd2 (102920464): frizzled 2 [K02235]
* Fzd3 (102908177): frizzled 3 [K02329]
* Dvl2 (102908620): segment polarity protein dishevelled [K02353]
* Dvl3 (102917355): segment polarity protein dishevelled [K02353]
* Dvl1 (102923258): segment polarity protein dishevelled [K02353]
* Fzd4 (102924477): (RefSeq) frizzled-4 [K02354]
* Fzd5 (102907810): frizzled 5/8 [K02375]
* Fzd8 (102912421): frizzled 5/8 [K02375]
* Fzd6 (102913716): frizzled 6 [K02376]
* Fzd1 (102907868): frizzled 1/7 [K02432]
* Fzd7 (102919245): frizzled 1/7 [K02432]
* Tcf7 (102905415): transcription factor 7 [K02620]
* Pik3r1 (102905601): phosphoinositide-3-kinase regulatory subunit alpha/beta/delta [K02649]
* Pik3r2 (102908587): phosphoinositide-3-kinase regulatory subunit alpha/beta/delta [K02649]
* Pik3r3 (102926430): phosphoinositide-3-kinase regulatory subunit alpha/beta/delta [K02649]
* Prkca (102912068): (RefSeq) protein kinase C alpha type isoform X1 [K02677; EC 2.7.11.13]
* Hras (102905357): GTPase HRas [K02833]
* Fzd10 (102918002): (RefSeq) frizzled-10 [K02842]
* Fzd9 (102926052): (RefSeq) frizzled-9 [K02842]
* Lrp6 (102903289): low density lipoprotein receptor-related protein 5/6 [K03068]
* Lrp5 (102925269): low density lipoprotein receptor-related protein 5/6 [K03068]
* Gsk3b (102913056): (RefSeq) glycogen synthase kinase-3 beta isoform X5 [K03083; EC 2.7.11.26]
* Frat2 (143271145): frequently rearranged in advanced T-cell lymphomas 2 [K03096]
* Sos2 (102904772): son of sevenless [K03099]
* Sos1 (102907762): son of sevenless [K03099]
* Wnt1 (102913883): wingless-type MMTV integration site family, member 1 [K03209]
* Polk (102909725): DNA polymerase kappa [K03511; EC 2.7.7.7]
* Egfr (102910428): (RefSeq) epidermal growth factor receptor isoform X1 [K04361; EC 2.7.10.1]
* Grb2 (102905749): growth factor receptor-bound protein 2 [K04364]
* Braf (102907686): (RefSeq) serine\/threonine-protein kinase B-raf isoform X10 [K04365; EC 2.7.11.1]
* Raf1 (102913391): (RefSeq) RAF proto-oncogene serine\/threonine-protein kinase [K04366; EC 2.7.11.1]
* Map2k1 (102908507): (RefSeq) dual specificity mitogen-activated protein kinase kinase 1 isoform X1 [K04368; EC 2.7.12.2]
* Map2k2 (102918665): (RefSeq) dual specificity mitogen-activated protein kinase kinase 2 isoform X2 [K04369; EC 2.7.12.2]
* Mapk3 (102904106): (RefSeq) mitogen-activated protein kinase 3 [K04371; EC 2.7.11.24]
* Mapk1 (102918009): (RefSeq) mitogen-activated protein kinase 1 [K04371; EC 2.7.11.24]
* Elk1 (102909433): ETS domain-containing protein Elk-1 [K04375]
* Myc (102914254): Myc proto-oncogene protein [K04377]
* Axin2 (102914573): (RefSeq) axin-2 [K04385]
* Tgfbr2 (102919736): (RefSeq) TGF-beta receptor type-2 isoform X1 [K04388; EC 2.7.11.30]
* Gadd45b (102920413): (RefSeq) growth arrest and DNA damage-inducible protein GADD45 beta [K04402]
* Gadd45g (102922450): (RefSeq) growth arrest and DNA damage-inducible protein GADD45 gamma isoform X1 [K04402]
* Gadd45a (102925617): (RefSeq) growth arrest and DNA damage-inducible protein GADD45 alpha [K04402]
* Tp53 (102922013): (RefSeq) cellular tumor antigen p53 isoform X1 [K04451]
* Akt1 (102913956): (RefSeq) RAC-alpha serine\/threonine-protein kinase [K04456; EC 2.7.11.1]
* Akt2 (102916483): (RefSeq) RAC-beta serine\/threonine-protein kinase isoform X1 [K04456; EC 2.7.11.1]
* Akt3 (102925608): (RefSeq) RAC-gamma serine\/threonine-protein kinase isoform X1 [K04456; EC 2.7.11.1]
* Tcf7l2 (102926102): transcription factor 7-like 2 [K04491]
* Lef1 (102906041): lymphoid enhancer-binding factor 1 [K04492]
* Smad2 (102915945): mothers against decapentaplegic homolog 2 [K04500]
* Smad4 (102917184): mothers against decapentaplegic homolog 4 [K04501]
* Ccnd1 (102915346): G1/S-specific cyclin-D1 [K04503]
* Bcl2l1 (102920737): (RefSeq) bcl-2-like protein 1 [K04570]
* Tgfbr1 (102918336): (RefSeq) TGF-beta receptor type-1 isoform X1 [K04674; EC 2.7.11.30]
* Rps6kb2 (102910356): (RefSeq) ribosomal protein S6 kinase beta-2 [K04688; EC 2.7.11.1]
* Rps6kb1 (102921049): (RefSeq) ribosomal protein S6 kinase beta-1 isoform X2 [K04688; EC 2.7.11.1]
* Igf1r (102917869): (RefSeq) insulin-like growth factor 1 receptor isoform X1 [K05087; EC 2.7.10.1]
* Met (102921464): (RefSeq) hepatocyte growth factor receptor isoform X1 [K05099; EC 2.7.10.1]
* Hgf (102904597): hepatocyte growth factor [K05460]
* Nfe2l2 (102916259): nuclear factor erythroid 2-related factor 2 [K05638]
* 102919194: LOW QUALITY PROTEIN: actin, cytoplasmic 2 [K05692]
* Actg1 (102921785): actin, cytoplasmic 2 [K05692]
* Actb (102927578): actin, cytoplasmic 1 [K05692]
* Plcg2 (102923228): phosphatidylinositol phospholipase C, gamma-2 [K05859; EC 3.1.4.11]
* Shc1 (102912745): SHC-transforming protein 1 [K06279]
* Rb1 (102926964): retinoblastoma-associated protein [K06618]
* E2f3 (102914176): transcription factor E2F3 [K06620]
* Cdkn1a (102918080): cyclin-dependent kinase inhibitor 1A [K06625]
* Mtor (102909047): (RefSeq) serine\/threonine-protein kinase mTOR [K07203; EC 2.7.11.1]
* Kras (102914260): GTPase KRas [K07827]
* Nras (102928135): GTPase NRas [K07828]
* Tgfa (102922277): transforming growth factor, alpha [K08774]
* Araf (102908602): (RefSeq) serine\/threonine-protein kinase A-Raf isoform X2 [K08845; EC 2.7.11.1]
* Csnk1a1 (102917663): (RefSeq) casein kinase I isoform X1 [K08957; EC 2.7.11.1]
* E2f2 (102915886): transcription factor E2F2 [K09389]
* Gab1 (102904706): GRB2-associated-binding protein 1 [K09593]
* Ddb2 (102923102): DNA damage-binding protein 2 [K10140]
* Keap1 (102907568): kelch-like protein 19 [K10456]
* Tert (102928351): telomerase reverse transcriptase [K11126; EC 2.7.7.49]
* Actl6a (102916763): (RefSeq) actin-like protein 6A isoform X1 [K11340]
* Smarca4 (102904458): (RefSeq) SWI\/SNF-related matrix-associated actin-dependent regulator of chromatin subfamily A member 4 isoform X4 [K11647; EC 5.6.2.-]
* Smarcb1 (102905464): (RefSeq) SWI\/SNF-related matrix-associated actin-dependent regulator of chromatin subfamily B member 1 isoform X1 [K11648]
* Smarcc1 (102905921): (RefSeq) SWI\/SNF complex subunit SMARCC1 isoform X1 [K11649]
* Smarcc2 (102919420): (RefSeq) SWI\/SNF complex subunit SMARCC2 isoform X1 [K11649]
* Smarcd3 (102918135): (RefSeq) SWI\/SNF-related matrix-associated actin-dependent regulator of chromatin subfamily D member 3 isoform X1 [K11650]
* Smarcd1 (102922020): (RefSeq) SWI\/SNF-related matrix-associated actin-dependent regulator of chromatin subfamily D member 1 [K11650]
* Smarcd2 (102924372): (RefSeq) SWI\/SNF-related matrix-associated actin-dependent regulator of chromatin subfamily D member 2 isoform X2 [K11650]
* Smarce1 (102927267): (RefSeq) SWI\/SNF-related matrix-associated actin-dependent regulator of chromatin subfamily E member 1 isoform X1 [K11651]
* Actl6b (102928064): (RefSeq) actin-like protein 6B isoform X1 [K11652]
* Arid1b (102904020): (RefSeq) AT-rich interactive domain-containing protein 1B isoform X1 [K11653]
* Arid1a (102908533): (RefSeq) AT-rich interactive domain-containing protein 1A isoform X1 [K11653]
* Brd7 (102919745): (RefSeq) bromodomain-containing protein 7 isoform X1 [K11723]
* Pbrm1 (102906307): (RefSeq) protein polybromo-1 isoform X1 [K11757]
* Arid2 (102925334): (RefSeq) AT-rich interactive domain-containing protein 2 isoform X1 [K11765]
* Tgfb1 (102929158): transforming growth factor beta-1 [K13375]
* Tgfb2 (102927269): transforming growth factor beta-2 [K13376]
* Tgfb3 (102916871): transforming growth factor beta-3 [K13377]
* Igf2 (102927810): insulin-like growth factor 2 [K13769]
* Bak1 (102913383): Bcl-2 homologous antagonist/killer [K14021]
* Shc2 (102908866): SHC-transforming protein 2 [K17447]
* Shc3 (102924416): SHC-transforming protein 3 [K17448]
* Shc4 (102920173): SHC-transforming protein 4 [K17449]
* E2f1 (102910616): transcription factor E2F1 [K17454]
* Prkcb (102903918): (RefSeq) protein kinase C beta type isoform X2 [K19662; EC 2.7.11.13]
* Prkcg (102916546): (RefSeq) protein kinase C gamma type isoform X1 [K19663; EC 2.7.11.13]
* Txnrd1 (102921636): thioredoxin reductase (NADPH) [K22182; EC 1.8.1.9]
* Txnrd2 (102924400): thioredoxin reductase (NADPH) [K22182; EC 1.8.1.9]
* Txnrd3 (102929096): thioredoxin reductase (NADPH) [K22182; EC 1.8.1.9]
* Phf10 (102921312): (RefSeq) PHD finger protein 10 isoform X1 [K22197]
* Dpf1 (102906618): (RefSeq) zinc finger protein neuro-d4 isoform X4 [K22198]
* Dpf3 (102928473): (RefSeq) zinc finger protein DPF3 isoform X2 [K22198]
* Smad3 (102909965): mothers against decapentaplegic homolog 3 [K23605]
* 102905900: glutathione S-transferase P [K23790; EC 2.5.1.18]
